N(7)-methylguanine-tRNA biosynthesis in Acetobacter okinawensis

Class: tRNA modification. Proteins placed by automatic annotation (unreviewed entries).

Member: tRNA (guanine(46)-N(7))-methyltransferase (EC 2.1.1.33). Genes: trmB (HK26_04410, A0A252BY82)
  guanosine(46) in tRNA + S-adenosyl-L-methionine = N(7)-methylguanosine(46) in tRNA + S-adenosyl-L-homocysteine [RHEA:42708]
